Glycine cleavage in Pseudopedobacter saltans DSM 12145

Genome GCF_000190735.1 (Bacteroidota); 5 of 5 orthologous groups present.

- GcvP1, Glycine cleavage system protein P (pyridoxal-binding), N-terminal domain (COG0403; EC 1.4.4.2): PEDSA_RS11925 (WP_013633407.1, 958 aa)
  N(6)-[(R)-lipoyl]-L-lysyl-[glycine-cleavage complex H protein] + glycine + H(+) = N(6)-[(R)-S(8)-aminomethyldihydrolipoyl]-L-lysyl-[glycine-cleavage complex H protein] + CO2
- GcvP2, Glycine cleavage system protein P (pyridoxal-binding), C-terminal domain (COG1003; EC 1.4.4.2): PEDSA_RS11925 (WP_013633407.1, 958 aa)
  N(6)-[(R)-lipoyl]-L-lysyl-[glycine-cleavage complex H protein] + glycine + H(+) = N(6)-[(R)-S(8)-aminomethyldihydrolipoyl]-L-lysyl-[glycine-cleavage complex H protein] + CO2
- GcvT, Glycine cleavage system protein T (aminomethyltransferase) (COG0404; EC 2.1.2.10): PEDSA_RS17015 (WP_013634402.1, 360 aa)
  N(6)-[(R)-S(8)-aminomethyldihydrolipoyl]-L-lysyl-[protein] + (6S)-5,6,7,8-tetrahydrofolate = N(6)-[(R)-dihydrolipoyl]-L-lysyl-[protein] + (6R)-5,10-methylene-5,6,7,8-tetrahydrofolate + NH4(+)
- GcvH, Glycine cleavage system protein H (lipoate-binding) (COG0509): PEDSA_RS16470 (WP_013634297.1, 125 aa)
- Lpd, Dihydrolipoyl dehydrogenase (COG1249; EC 1.8.1.4): PEDSA_RS02220 (WP_013631524.1, 462 aa), PEDSA_RS12380 (WP_013633493.1, 468 aa)
  N(6)-[(R)-dihydrolipoyl]-L-lysyl-[protein] + NAD(+) = N(6)-[(R)-lipoyl]-L-lysyl-[protein] + NADH + H(+)
